Pathway: Phenylalanine metabolism - Stutzerimonas balearica
KEGG pathway pbm00360
Organism: Stutzerimonas balearica (Prokaryotes > Bacteria > other Gammaproteobacteria > Stutzerimonas)
Genes are placed on KEGG's reference pathway by orthology. The organism may not use every step.
Class: Metabolism > Amino acid metabolism

[Reactions]
  2-(1,2-Epoxy-1,2-dihydrophenyl)acetyl-CoA <=> 2-Oxepin-2(3H)-ylideneacetyl-CoA (R09837, EC 5.3.3.18). Catalysed by 2-(1,2-epoxy-1,2-dihydrophenyl)acetyl-CoA isomerase: CL52_10350.
  3-Oxo-5,6-dehydrosuberyl-CoA => 5-Carboxy-2-pentenoyl-CoA. 3-Oxo-5,6-dehydrosuberyl-CoA + CoA <=> 5-Carboxy-2-pentenoyl-CoA + Acetyl-CoA (R09839, EC 2.3.1.223). Catalysed by 2-(1,2-epoxy-1,2-dihydrophenyl)acetyl-CoA isomerase: CL52_10350.
  5-Carboxy-2-pentenoyl-CoA => (3S)-3-Hydroxyadipyl-CoA. 5-Carboxy-2-pentenoyl-CoA + H2O <=> (3S)-3-Hydroxyadipyl-CoA (R06942, EC 4.2.1.17). Catalysed by enoyl-CoA hydratase: CL52_10055.
  (3S)-3-Hydroxyadipyl-CoA => 3-Oxoadipyl-CoA. (3S)-3-Hydroxyadipyl-CoA + NAD+ <=> 3-Oxoadipyl-CoA + NADH + H+ (R06941, EC 1.1.1.157). Catalysed by 3-hydroxybutyryl-CoA dehydrogenase: CL52_02195.
  Phenylpyruvate <=> L-Phenylalanine. L-Phenylalanine + 2-Oxoglutarate <=> Phenylpyruvate + L-Glutamate (R00694, EC 2.6.1.1, 2.6.1.57, 2.6.1.9). Catalysed by aspartate aminotransferase: CL52_17040; histidinol-phosphate aminotransferase: CL52_07880, CL52_16125; aromatic-amino-acid transaminase: CL52_13505.
  D-Phenylalanine => Phenylpyruvate. D-Phenylalanine + H2O + Quinone <=> Phenylpyruvate + Ammonia + Hydroquinone (R01374, EC 1.4.5.1). Catalysed by D-amino-acid dehydrogenase: CL52_02230, CL52_20285.
  Phenylpyruvate => 2-Hydroxyphenylacetate. Phenylpyruvate + Oxygen <=> 2-Hydroxyphenylacetate + CO2 (R01372, EC 1.13.11.27). Catalysed by 4-hydroxyphenylpyruvate dioxygenase: CL52_17100.
  L-Phenylalanine => 2-Phenylacetamide. L-Phenylalanine + Oxygen <=> 2-Phenylacetamide + CO2 (R00698, EC 1.11.1.21). Catalysed by catalase-peroxidase: CL52_10955.
  L-Phenylalanine => L-Tyrosine. Tetrahydrobiopterin + L-Phenylalanine + Oxygen <=> Dihydrobiopterin + L-Tyrosine + H2O (R01795, EC 1.14.16.1). Catalysed by phenylalanine-4-hydroxylase: phhA (CL52_17030).

[Compounds on the reference map, across all species]
Pyruvate; Acetyl-CoA; Succinate; L-Phenylalanine; L-Tyrosine; Acetaldehyde; Succinyl-CoA; Fumarate; Phenylpyruvate; trans-Cinnamate; Benzoyl-CoA; Phenylacetyl-CoA; 2-Hydroxy-2,4-pentadienoate; Phenylacetaldehyde; 4-Hydroxyphenylacetate; 3-(2-Hydroxyphenyl)propanoate; trans-2-Hydroxycinnamate; alpha-Oxo-benzeneacetic acid; 3-Oxoadipyl-CoA; D-Phenylalanine; 2-Phenylacetamide; 2-Hydroxy-3-phenylpropenoate; N-Acetyl-L-phenylalanine; 4-Hydroxy-2-oxopentanoate; 3-(2,3-Dihydroxyphenyl)propanoate; Phenylacetylglutamine; 2-Hydroxy-6-oxonona-2,4-diene-1,9-dioate; Phenethylamine; 3-Hydroxyphenylacetate; Phenylacetylglycine; Phenyllactate; Phenylpropanoate; 2-Hydroxyphenylacetate; Phenylethyl alcohol; 2,6-Dihydroxyphenylacetate; Phenylacetic acid; 3-(3-Hydroxyphenyl)propanoic acid; cis-3-(Carboxy-ethyl)-3,5-cyclo-hexadiene-1,2-diol; trans-3-Hydroxycinnamate; cis-3-(3-Carboxyethenyl)-3,5-cyclohexadiene-1,2-diol; trans-2,3-Dihydroxycinnamate; 2-Hydroxy-6-ketononatrienedioate; 5-Carboxy-2-pentenoyl-CoA; (3S)-3-Hydroxyadipyl-CoA; Phenylglyoxylyl-CoA; 3-Oxo-5,6-dehydrosuberyl-CoA; 3-Oxo-5,6-dehydrosuberyl-CoA semialdehyde; 2-Oxepin-2(3H)-ylideneacetyl-CoA; 2-(1,2-Epoxy-1,2-dihydrophenyl)acetyl-CoA

[Related pathways]
  Glycolysis / Gluconeogenesis; Citrate cycle (TCA cycle); Tyrosine metabolism; Benzoate degradation; Phenylalanine, tyrosine and tryptophan biosynthesis; Styrene degradation
